Organism: Eragrostis curvula
Source: MapMan bin assignment (PLAZA 5.0)

Genes assigned to this bin (2):
- EJB05_37880
- EJB05_54287

MapMan bin: Protein biosynthesis > mRNA quality control > NMD Nonsense-Mediated Decay > co-effector protein (UPF3)
Identifier: 17.3.2.5
Parent bin: Protein biosynthesis > mRNA quality control > NMD Nonsense-Mediated Decay
